Acetyl-CoA biosynthesis in Vibrio viridaestus

Class: Metabolic intermediate biosynthesis. Proteins placed by automatic annotation (unreviewed entries).

Sub-pathway: acetyl-CoA from acetate
Step 1 of 2: acetate kinase (EC 2.7.2.1). Genes: ackA (EES38_16700, A0A3N9TCU4), ackA (EES38_01825, A0A3N9TME0)
  acetate + ATP = acetyl phosphate + ADP [RHEA:11352]
Step 2 of 2: phosphate acetyltransferase (EC 2.3.1.8). Genes: EES38_16705 (A0A3N9TD85)
  acetyl-CoA + phosphate = acetyl phosphate + CoA [RHEA:19521]
